A KEGG organism pathway
Organism: Neomonachus schauinslandi (Hawaiian monk seal) (Eukaryotes > Animals > Mammals > Carnivora)
Derived from the reference map by orthology, which does not show that the pathway is active here.

## Reaction sequence 1 (genes listed for only part of it)
1) L-Histidine => Urocanate. L-Histidine <=> Urocanate + Ammonia (R01168, EC 4.3.1.3). Catalysed by histidine ammonia-lyase: HAL (110577887).
2) Urocanate => 4-Imidazolone-5-propanoate. 4-Imidazolone-5-propanoate <=> Urocanate + H2O (R02914, EC 4.2.1.49). Catalysed by urocanate hydratase: UROC1 (110584887).
3) 4-Imidazolone-5-propanoate => N-Formimino-L-glutamate. 4-Imidazolone-5-propanoate + H2O <=> N-Formimino-L-glutamate (R02288, EC 3.5.2.7). Catalysed by imidazolonepropionase: AMDHD1 (110577886).
4) N-Formimino-L-glutamate => N-Formyl-L-glutamate. Reaction R02286. No gene is listed for this step.
5) N-Formyl-L-glutamate => L-Glutamate. Reaction R00525. No gene is listed for this step.

## Further reactions
* N(pi)-Methyl-L-histidine => beta-Alanyl-N(pi)-methyl-L-histidine. ATP + N(pi)-Methyl-L-histidine + beta-Alanine <=> ADP + Orthophosphate + beta-Alanyl-N(pi)-methyl-L-histidine (R03286, EC 6.3.2.11). Catalysed by carnosine synthase: CARNS1 (110576037).
* beta-Alanyl-N(pi)-methyl-L-histidine => N(pi)-Methyl-L-histidine. beta-Alanyl-N(pi)-methyl-L-histidine + H2O <=> beta-Alanine + N(pi)-Methyl-L-histidine (R03288, EC 3.4.13.20). Catalysed by beta-Ala-His dipeptidase: CNDP1 (110576905).
* Imidazole-4-acetaldehyde => Imidazole-4-acetate. Imidazole-4-acetaldehyde + NAD+ + H2O <=> Imidazole-4-acetate + NADH + H+ (R04065, EC 1.2.1.3). Catalysed by aldehyde dehydrogenase (NAD+): ALDH16A1 (110572872), ALDH1B1 (110581649), ALDH3A2 (110584464), ALDH2 (110588246); aldehyde dehydrogenase family 9 member A1: ALDH9A1 (110588170); aldehyde dehydrogenase family 7 member A1: ALDH7A1 (110590890).
* N-Formyl-L-aspartate => L-Aspartate. N-Formyl-L-aspartate + H2O <=> Formate + L-Aspartate (R00526, EC 3.5.1.15). Catalysed by aspartoacylase: ASPA (110592793).
* L-Histidine => Carnosine. ATP + L-Histidine + beta-Alanine <=> ADP + Orthophosphate + Carnosine (R01164, EC 6.3.2.11). Catalysed by carnosine synthase: CARNS1.
* Carnosine => L-Histidine. Carnosine + H2O <=> beta-Alanine + L-Histidine (R01166, EC 3.4.13.18, 3.4.13.20). Catalysed by beta-Ala-His dipeptidase: CNDP1; cytosolic nonspecific dipeptidase: CNDP2 (110577182).
* L-Histidine => Histamine. L-Histidine <=> Histamine + CO2 (R01167, EC 4.1.1.22). Catalysed by histidine decarboxylase: HDC (110583962).
* Histamine => Imidazole-4-acetaldehyde. Histamine + Oxygen + H2O <=> Imidazole-4-acetaldehyde + Ammonia + Hydrogen peroxide (R02150, EC 1.4.3.22). Catalysed by diamine oxidase: AOC1 (110582923).
* Histamine => N-Methylhistamine. S-Adenosyl-L-methionine + Histamine <=> S-Adenosyl-L-homocysteine + N-Methylhistamine (R02155, EC 2.1.1.8). Catalysed by histamine N-methyltransferase: HNMT (110585668).
* N-Methylhistamine => Methylimidazole acetaldehyde. N-Methylhistamine + H2O + Oxygen <=> Methylimidazole acetaldehyde + Ammonia + Hydrogen peroxide (R04674, EC 1.4.3.22, 1.4.3.4). Catalysed by monoamine oxidase: MAOB (110573035), MAOA (110573394); diamine oxidase: AOC1.
* Methylimidazole acetaldehyde => Methylimidazoleacetic acid. Methylimidazole acetaldehyde + NAD+ + H2O <=> Methylimidazoleacetic acid + NADH + H+ (R04996, EC 1.2.1.5). Catalysed by aldehyde dehydrogenase (NAD(P)+): ALDH3B2 (110576053), ALDH3B1 (110576056), 110584442.
* Carnosine => beta-Alanyl-N(pi)-methyl-L-histidine. S-Adenosyl-L-methionine + Carnosine <=> S-Adenosyl-L-homocysteine + beta-Alanyl-N(pi)-methyl-L-histidine (R02144, EC 2.1.1.22). Catalysed by carnosine N-methyltransferase: CARNMT1 (110579712).

Name of this pathway: Histidine metabolism - Neomonachus schauinslandi (Hawaiian monk seal)
KEGG pathway nsu00340
Class: Metabolism > Amino acid metabolism
